AMP biosynthesis via salvage pathway in Buteo japonicus

Class: Purine metabolism. Proteins placed by automatic annotation (unreviewed entries).

Sub-pathway: AMP from adenine
Step 1 of 1: adenine phosphoribosyltransferase (EC 2.4.2.7). Genes: ENSBJAG00000016092.1 (A0A8C0C0Z8)
  AMP + diphosphate = 5-phospho-alpha-D-ribose 1-diphosphate + adenine [RHEA:16609]

Sub-pathway: AMP from adenosine
Step 1 of 1: adenosine kinase (EC 2.7.1.20). Genes: ENSBJAG00000012511.1 (A0A8C0BLR0)
  adenosine + ATP = AMP + ADP + H(+) [RHEA:20824]
